Pyrimidine metabolism - Brucella anthropi OAB
KEGG pathway oah00240
Organism: Brucella anthropi OAB (Prokaryotes > Bacteria > Alphaproteobacteria > Brucella)
Genes are placed on KEGG's reference pathway by orthology. The organism may not use every step.
Class: Metabolism > Nucleotide metabolism

Pyrimidine degradation, uracil => beta-alanine, thymine => 3-aminoisobutanoate (module M00046, complete in this genome):
1) Uracil <=> 5,6-Dihydrouracil. 5,6-Dihydrouracil + NAD+ <=> Uracil + NADH + H+ (R00977, EC 1.3.1.1). Catalysed by dihydropyrimidine dehydrogenase (NAD+) subunit PreT: DR92_2574; dihydropyrimidine dehydrogenase (NAD+) subunit PreA: DR92_2575.
2) 5,6-Dihydrouracil <=> 3-Ureidopropionate. 5,6-Dihydrouracil + H2O <=> 3-Ureidopropionate (R02269, EC 3.5.2.2). Catalysed by dihydropyrimidinase: hydA (DR92_2593).
3) 3-Ureidopropionate => beta-Alanine. 3-Ureidopropionate + H2O <=> beta-Alanine + CO2 + Ammonia (R00905, EC 3.5.1.6). Catalysed by beta-ureidopropionase / N-carbamoyl-L-amino-acid hydrolase: DR92_2592.
4) New starting compound: Thymine <=> (R)-5,6-Dihydrothymine. (R)-5,6-Dihydrothymine + NAD+ <=> Thymine + NADH + H+ (R11026, EC 1.3.1.1). Catalysed by dihydropyrimidine dehydrogenase (NAD+) subunit PreT: DR92_2574; dihydropyrimidine dehydrogenase (NAD+) subunit PreA: DR92_2575.
5) (R)-5,6-Dihydrothymine <=> (R)-3-Ureidoisobutyrate. (R)-5,6-Dihydrothymine + H2O <=> (R)-3-Ureidoisobutyrate (R03055, EC 3.5.2.2). Catalysed by dihydropyrimidinase: hydA.
6) (R)-3-Ureidoisobutyrate => (R)-3-Amino-2-methylpropanoate. (R)-3-Ureidoisobutyrate + H2O <=> (R)-3-Amino-2-methylpropanoate + CO2 + Ammonia (R04666, EC 3.5.1.6). Catalysed by beta-ureidopropionase / N-carbamoyl-L-amino-acid hydrolase: DR92_2592.

Pyrimidine deoxyribonucleotide biosynthesis, UDP => dTTP (module M00938, complete in this genome):
1) UDP => dUDP. dUDP + Thioredoxin disulfide + H2O <=> Thioredoxin + UDP (R02018, EC 1.17.4.1). Catalysed by ribonucleoside-diphosphate reductase alpha chain: DR92_1625, DR92_3550; ribonucleoside-diphosphate reductase beta chain: DR92_3549.
2) dUDP <=> dUTP. ATP + dUDP <=> ADP + dUTP (R02331, EC 2.7.4.6). Catalysed by nucleoside-diphosphate kinase: DR92_2071.
3) dUTP => dUMP. dUTP + H2O <=> dUMP + Diphosphate (R02100, EC 3.6.1.23). Catalysed by dUTP diphosphatase: dut (DR92_817).
4) dUMP => dTMP. dUMP + 5,10-Methylenetetrahydrofolate <=> Dihydrofolate + dTMP (R02101, EC 2.1.1.45). Catalysed by thymidylate synthase: thyA (DR92_1278).
5) dTMP => dTDP. ATP + dTMP <=> ADP + dTDP (R02094, EC 2.7.4.9). Catalysed by dTMP kinase: tmk (DR92_1570).
6) dTDP <=> dTTP. ATP + dTDP <=> ADP + dTTP (R02093, EC 2.7.4.6). Catalysed by nucleoside-diphosphate kinase: DR92_2071.

Pyrimidine ribonucleotide biosynthesis, UMP => UDP/UTP,CDP/CTP (module M00052, complete in this genome):
1) UMP <=> UDP. ATP + UMP <=> ADP + UDP (R00158, EC 2.7.4.22). Catalysed by uridylate kinase: pyrH (DR92_1523).
2) UDP <=> UTP. ATP + UDP <=> ADP + UTP (R00156, EC 2.7.4.6). Catalysed by nucleoside-diphosphate kinase: DR92_2071.
3) UTP => CTP. ATP + UTP + Ammonia <=> ADP + Orthophosphate + CTP (R00571, EC 6.3.4.2). Catalysed by CTP synthase: pyrG (DR92_1546). Alternatively: ATP + UTP + L-Glutamine + H2O <=> ADP + Orthophosphate + CTP + L-Glutamate (R00573, EC 6.3.4.2). Catalysed by CTP synthase: pyrG.
4) CTP <=> CDP. ATP + CDP <=> ADP + CTP (R00570, EC 2.7.4.6). Catalysed by nucleoside-diphosphate kinase: DR92_2071.

Deoxyribonucleotide biosynthesis, ADP/GDP/CDP/UDP => dATP/dGTP/dCTP/dUTP (module M00053, complete in this genome):
1) ADP => dADP. dADP + Thioredoxin disulfide + H2O <=> Thioredoxin + ADP (R02017, EC 1.17.4.1). Catalysed by ribonucleoside-diphosphate reductase alpha chain: DR92_1625, DR92_3550; ribonucleoside-diphosphate reductase beta chain: DR92_3549.
2) dADP => dATP. ATP + dADP <=> ADP + dATP (R01137, EC 2.7.4.6). Catalysed by nucleoside-diphosphate kinase: DR92_2071.
3) New starting compound: GDP => dGDP. dGDP + Thioredoxin disulfide + H2O <=> GDP + Thioredoxin (R02019, EC 1.17.4.1). Catalysed by ribonucleoside-diphosphate reductase alpha chain: DR92_1625, DR92_3550; ribonucleoside-diphosphate reductase beta chain: DR92_3549.
4) dGDP => dGTP. ATP + dGDP <=> ADP + dGTP (R01857, EC 2.7.4.6). Catalysed by nucleoside-diphosphate kinase: DR92_2071.
5) New starting compound: CDP => dCDP. dCDP + Thioredoxin disulfide + H2O <=> Thioredoxin + CDP (R02024, EC 1.17.4.1). Catalysed by ribonucleoside-diphosphate reductase alpha chain: DR92_1625, DR92_3550; ribonucleoside-diphosphate reductase beta chain: DR92_3549.
6) dCDP <=> dCTP. ATP + dCDP <=> ADP + dCTP (R02326, EC 2.7.4.6). Catalysed by nucleoside-diphosphate kinase: DR92_2071.
7) New starting compound: UDP => dUDP. Reaction R02018 (DR92_1625, DR92_3550, DR92_3549), as in step 1 of module M00938.
8) dUDP <=> dUTP. Reaction R02331 (DR92_2071), as in step 2 of module M00938.

De novo pyrimidine biosynthesis, glutamine (+ PRPP) => UMP (module M00051, partly present):
1) L-Glutamine => Carbamoyl phosphate. 2 ATP + L-Glutamine + HCO3- + H2O <=> 2 ADP + Orthophosphate + L-Glutamate + Carbamoyl phosphate (R00575, EC 6.3.5.5). Catalysed by carbamoyl-phosphate synthase large subunit: carB (DR92_1163); carbamoyl-phosphate synthase small subunit: carA (DR92_1167).
2) Carbamoyl phosphate => N-Carbamoyl-L-aspartate. Carbamoyl phosphate + L-Aspartate <=> Orthophosphate + N-Carbamoyl-L-aspartate (R01397, EC 2.1.3.2). Catalysed by aspartate carbamoyltransferase catalytic subunit: pyrB (DR92_2816).
3) N-Carbamoyl-L-aspartate <=> (S)-Dihydroorotate. (S)-Dihydroorotate + H2O <=> N-Carbamoyl-L-aspartate (R01993, EC 3.5.2.3). Catalysed by dihydroorotase: pyrC (DR92_2098), pyrC (DR92_2815), DR92_3517.
4) (S)-Dihydroorotate <=> Orotate. (S)-Dihydroorotate + Quinone <=> Orotate + Hydroquinone (R01868, EC 1.3.5.2). Catalysed by dihydroorotate dehydrogenase: pyrD (DR92_2538).
5) Orotate + 5-Phospho-alpha-D-ribose 1-diphosphate <=> Orotidine 5'-phosphate. Orotidine 5'-phosphate + Diphosphate <=> Orotate + 5-Phospho-alpha-D-ribose 1-diphosphate (R01870, EC 2.4.2.10). Catalysed by orotate phosphoribosyltransferase: pyrE (DR92_2112).
6) Orotidine 5'-phosphate => UMP. Orotidine 5'-phosphate <=> UMP + CO2 (R00965, EC 4.1.1.23). Catalysed by orotidine-5'-phosphate decarboxylase: pyrF (DR92_323).

Further reactions:
* Uracil => UMP. UMP + Diphosphate <=> Uracil + 5-Phospho-alpha-D-ribose 1-diphosphate (R00966, EC 2.4.2.9). Catalysed by uracil phosphoribosyltransferase: upp (DR92_879).
* UMP => Uridine. UMP + H2O <=> Uridine + Orthophosphate (R00963, EC 3.1.3.5). Catalysed by 5'/3'-nucleotidase: surE (DR92_1802).
* dUMP => dUDP. ATP + dUMP <=> ADP + dUDP (R02098, EC 2.7.4.9). Catalysed by dTMP kinase: tmk.
* dUMP => Deoxyuridine. dUMP + H2O <=> Deoxyuridine + Orthophosphate (R02102, EC 3.1.3.5, 3.1.3.89). Catalysed by 5'/3'-nucleotidase: surE; 5'-nucleotidase: DR92_2100.
* dTMP => Thymidine. dTMP + H2O <=> Thymidine + Orthophosphate (R01569, EC 3.1.3.5, 3.1.3.89). Catalysed by 5'/3'-nucleotidase: surE; 5'-nucleotidase: DR92_2100.
* dTTP => dTMP. dTTP + H2O <=> dTMP + Diphosphate (R11323, EC 3.6.1.9, 3.6.1.-). Catalysed by nucleoside triphosphate diphosphatase: DR92_1646; nucleoside triphosphate pyrophosphatase: maf (DR92_2619), maf (DR92_389).
* UTP => UMP. UTP + H2O <=> UMP + Diphosphate (R00662, EC 3.6.1.9, 3.6.1.-). Catalysed by nucleoside triphosphate diphosphatase: DR92_1646; nucleoside triphosphate pyrophosphatase: maf.
* CTP => CMP. CTP + H2O <=> CMP + Diphosphate (R00515, EC 3.6.1.9, 3.6.1.-). Catalysed by nucleoside triphosphate diphosphatase: DR92_1646; nucleoside triphosphate pyrophosphatase: maf.
* Cytosine => Uracil. Cytosine + H2O <=> Uracil + Ammonia (R00974, EC 3.5.4.1). Catalysed by cytosine/creatinine deaminase: DR92_3177, DR92_4389.
* CMP => Cytidine. CMP + H2O <=> Cytidine + Orthophosphate (R00511, EC 3.1.3.5). Catalysed by 5'/3'-nucleotidase: surE.
* CMP <=> CDP. ATP + CMP <=> ADP + CDP (R00512, EC 2.7.4.25). Catalysed by CMP/dCMP kinase: cmk (DR92_220).
* dCMP => Deoxycytidine. dCMP + H2O <=> Deoxycytidine + Orthophosphate (R01664, EC 3.1.3.5, 3.1.3.89). Catalysed by 5'/3'-nucleotidase: surE; 5'-nucleotidase: DR92_2100.
* dCMP <=> dCDP. ATP + dCMP <=> ADP + dCDP (R01665, EC 2.7.4.25). Catalysed by CMP/dCMP kinase: cmk.
* 2'-Deoxy-5-hydroxymethylcytidine-5'-diphosphate => 2'-Deoxy-5-hydroxymethylcytidine-5'-triphosphate. 2'-Deoxy-5-hydroxymethylcytidine-5'-diphosphate + ATP <=> 2'-Deoxy-5-hydroxymethylcytidine-5'-triphosphate + ADP (R00139, EC 2.7.4.6). Catalysed by nucleoside-diphosphate kinase: DR92_2071.
* dCTP => dUTP. dCTP + H2O <=> dUTP + Ammonia (R02325, EC 3.5.4.13). Catalysed by dCTP deaminase: DR92_2542.
* 5-Methylcytosine => Thymine. 5-Methylcytosine + H2O <=> Thymine + Ammonia (R01411, EC 3.5.4.1). Catalysed by cytosine/creatinine deaminase: DR92_3177, DR92_4389.
* 2',3'-Cyclic UMP => 3'-UMP. 2',3'-Cyclic UMP + H2O <=> 3'-UMP (R03538, EC 3.1.4.16). Catalysed by 2',3'-cyclic-nucleotide 2'-phosphodiesterase: DR92_748.
* 3'-UMP => Uridine. 3'-UMP + H2O <=> Uridine + Orthophosphate (R01877, EC 3.1.3.6). Catalysed by 5'/3'-nucleotidase: surE.
* 2',3'-Cyclic CMP => 3'-CMP. 2',3'-Cyclic CMP + H2O <=> 3'-CMP (R03929, EC 3.1.4.16). Catalysed by 2',3'-cyclic-nucleotide 2'-phosphodiesterase: DR92_748.
* 3'-CMP => Cytidine. 3'-CMP + H2O <=> Cytidine + Orthophosphate (R02370, EC 3.1.3.6). Catalysed by 5'/3'-nucleotidase: surE.

Modules complete in this genome:
* Pyrimidine degradation, uracil => beta-alanine, thymine => 3-aminoisobutanoate (M00046)
* Pyrimidine ribonucleotide biosynthesis, UMP => UDP/UTP,CDP/CTP (M00052)
* Deoxyribonucleotide biosynthesis, ADP/GDP/CDP/UDP => dATP/dGTP/dCTP/dUTP (M00053)
* Pyrimidine deoxyribonucleotide biosynthesis, UDP => dTTP (M00938)
